Pathway: Glycosaminoglycan biosynthesis - chondroitin sulfate / dermatan sulfate - Larus michahellis (yellow-legged gull)
KEGG pathway lmic00532
Organism: Larus michahellis (yellow-legged gull) (Eukaryotes > Animals > Birds > other Neoaves)
Derived from the reference map by orthology, which does not show that the pathway is active here.
Only part of this genome's gene assignments is listed here.
Class: Metabolism > Glycan biosynthesis and metabolism

Glycosaminoglycans (GAGs) are linear polysaccharide chains consisting of repeating disaccharide units and form proteglycans by covalently attaching to their core proteins. Chondroitin sulfate (CS) is a glycosaminoglycan with the disaccharide unit of beta-D-galactosamine (GalNAc) and beta-D-glucuronic acid (GlcA), and often modified with ester-linked sulfate at certain positions. Dermatan sulfate (DS) is a modified form of CS, in which a portion of D-glucuronate residues is epimerized to L-iduronates (IdoA). CS and DS are linked to serine residues in core proteins via a linkage tetrasaccharide formed by the transfer of xylose and three more residues. The assembly process of CS is initiated by transferring GalNAc residue to the linkage tetrasaccharide. The polymerization is catalyzed by bifunctional enzymes (chondroitin synthases) possessing both beta 1,3 glucuronosyltransferase and beta 1,4 N-acetylgalactosaminyltransferase activities. Chondroitin polymerization also requires the action of the chondroitin polymerizing factor. There are various O-sulfation patterns in CS and DS, where 4-O sulfation and 6-O sulfation of GalNAc and 2-O-sulfation of the uronic acids (GlcA / IdoA) are mainly found.

Glycosaminoglycan biosynthesis, chondroitin sulfate backbone (module M00058, complete in this genome):
(1) (Gal)2 (GlcA)1 (Xyl)1 (Ser)1 => (Gal)2 (GalNAc)1 (GlcA)1 (Xyl)1 (Ser)1. UDP-N-acetyl-D-galactosamine + G00157 <=> UDP + G00158 (R05929, EC 2.4.1.174). Catalysed by chondroitin sulfate N-acetylgalactosaminyltransferase 1/2: CSGALNACT1 (141744061), CSGALNACT2 (141744459).
(2) (Gal)2 (GalNAc)1 (GlcA)1 (Xyl)1 (Ser)1 => (Gal)2 (GalNAc)1 (GlcA)2 (Xyl)1 (Ser)1. UDP-D-glucuronate + G00158 <=> UDP + G00159 (R05931, EC 2.4.1.226). Catalysed by chondroitin polymerizing factor: CHPF (141745947); chondroitin polymerizing factor 2: CHPF2 (141738489); chondroitin sulfate synthase: CHSY3 (141736451), CHSY1 (141748161).
(3) (Gal)2 (GalNAc)1 (GlcA)2 (Xyl)1 (Ser)1 => (Gal)2 (GalNAc)2 (GlcA)2 (Xyl)1 (Ser)1. UDP-N-acetyl-D-galactosamine + G00159 <=> UDP + G00160 (R05932, EC 2.4.1.175). Catalysed by chondroitin polymerizing factor: CHPF; chondroitin sulfate synthase: CHSY3, CHSY1.

Glycosaminoglycan biosynthesis, linkage tetrasaccharide (module M00057, partly present):
(1) [Protein]-L-serine => (Xyl)1 (Ser)1. UDP-D-xylose + [Protein]-L-serine <=> UDP + G00154 (R05925, EC 2.4.2.26). Catalysed by protein xylosyltransferase: XYLT1 (141747547), XYLT2 (141751281).
(2) (Xyl)1 (Ser)1 => (Gal)1 (Xyl)1 (Ser)1. UDP-D-galactose + G00154 <=> UDP + G00155 (R05926, EC 2.4.1.133). Catalysed by xylosylprotein 4-beta-galactosyltransferase: B4GALT7 (141749755).
(3) (Gal)1 (Xyl)1 (Ser)1 => (Gal)2 (Xyl)1 (Ser)1. Reaction R05927.
(4) (Gal)2 (Xyl)1 (Ser)1 => (Gal)2 (GlcA)1 (Xyl)1 (Ser)1. UDP-D-glucuronate + G00156 <=> UDP + G00157 (R05928, EC 2.4.1.135). Catalysed by galactosylgalactosylxylosylprotein 3-beta-glucuronosyltransferase 3: B3GAT3 (141735344).

Further reactions:
- Chondroitin <=> Dermatan (R04104, EC 5.1.3.19). Catalysed by chondroitin-glucuronate 5-epimerase: DSEL (141739397), DSE (141741059).

Other genes on the map:
- CHST11 (141741165): chondroitin 4-sulfotransferase 11 [K01017; EC 2.8.2.5]
- CHST3 (141745165): chondroitin 6-sulfotransferase 3 [K01020; EC 2.8.2.17]
- UST (141740894): dermatan/chondrotin sulfate uronyl 2-O-sulfotransferase UST [K03193; EC 2.8.2.-]
- CHST12 (141747336): chondroitin 4-sulfotransferase 12 [K04742; EC 2.8.2.5]
- CHST7 (141751350): chondroitin 6-sulfotransferase 7 [K04743; EC 2.8.2.17]
- CHST13 (141749501): chondroitin 4-sulfotransferase 13 [K07779; EC 2.8.2.5]
- CHST14 (141742990): dermatan 4-sulfotransferase 1 [K08105; EC 2.8.2.35]
- CHST15 (141744735): N-acetylgalactosamine 4-sulfate 6-O-sulfotransferase [K08106; EC 2.8.2.33]

Modules complete in this genome:
- Glycosaminoglycan biosynthesis, chondroitin sulfate backbone (M00058)
